Organism: Anaerococcus prevotii DSM 20548. Proteins placed by automatic annotation (unreviewed entries).

Sub-pathway: IMP from hypoxanthine
Step 1 of 1: hypoxanthine phosphoribosyltransferase (EC 2.4.2.8). Genes: Apre_0623 (C7RGQ4)
  IMP + diphosphate = hypoxanthine + 5-phospho-alpha-D-ribose 1-diphosphate [RHEA:17973]
  GMP + diphosphate = guanine + 5-phospho-alpha-D-ribose 1-diphosphate [RHEA:25424]

Pathway: IMP biosynthesis via salvage pathway (purine metabolism) in Anaerococcus prevotii DSM 20548.
